resveratrol biosynthesis

Organism: Kalanchoe fedtschenkoi
Source: KfedtschenkoiCyc enzyme list, placed on PMN pathways by enzyme name (computationally predicted pathway/genome database)

Identifier: PWY-84
Pathway class: Stilbene Biosynthesis; Stilbene Phytoalexin Biosynthesis
Linked pathways: (E)-4-coumaroyl-CoA -> phenylpropanoid biosynthesis
Evidence in the reference record: computational

Summary (from the reference record of this pathway):
General background: Resveratrol (3,5,4'-trihydroxystilbene) is the major polyphenol produced in a restricted number of plant genera with Vitis, Arachis and Pinus as the prime representatives where it is formed as a general response to biotic and abiotic stress. Resveratrol has been recognized as a stilbene-type phytoalexin [PMID 8421520] [PMID 9127691] and represents a parent compound of a family of molecules such as glucosides (e.g. piceid) [PMID 12697026], methylated derivatives (e.g. pterostilbene) and oligomers (α-viniferin, ε-viniferin) [PMID 10552833] with some of them expressing a higher fungicide toxicity than resveratrol itself. The enzyme, stilbene synthase (STS), catalyzing the formation of either resveratrol from p-coumaryl-CoA and/or pinosylvin (pinosylvin metabolism) from cinnamoyl-CoA belongs to the plant specific polyketide synthases and is closely related to the chalcone synthase(s) (CHS) [PMID 2033084] [PMID 8083886]. However, and although both enzymes use the same condensation mechanism up to the tetraketide intermediate the ring closure is different leading to resveratrol via a aldol-type cyclization and decarboxylation (STS) and to naringenin chalcone by means of a Claisen-type cyclization (CHS) [PMID 11432743]. While chalcone synthase is present in most higher plants stilbene synthase has a much more resticted distribution in the plant kingdom. It has been demonstrated that CHS and STS share a high similarity on the DNA and protein level [PMID 2450022] and that the enzyme(s) activity and specificity can be altered by just a few changes on the nucleotide level [PMID 2200709] [PMID 2033084] [PMID 1400374] [PMID 8083886]. Stilbenes have been shown to possess a number of attributes that makes them a desirable compound class for genetic engineering. The introduction of stilbene synthase to plant species devoid of this enzymes leads to the formation of resveratrol [PMID 2103451] and its 3-O-glucosid (piceid) [PMID 8421520], at the same time diminishing the content of the antinutritive sinapate esters in Brassica napus [PMID 16160820] (sinapate ester biosynthesis) or enhancing the tolerance against the grapevine mold Botrytis cinera [PMID 11432907]. The often observed glucosylation of resveratrol has been discussed as protective measure to prevent molecules from enzymic oxidation and therefore extending the half-life of these compounds in the cell [PMID 12697026]. The increase or introduction of resveratrol and its derivatives in plants is highly beneficial for the human diet since stilbenes have been demonstrated to have cardioprotective effects and anticancer properties [PMID 15517885] [PMID 9127691]. About the pathway: Resveratrol is synthesized from p-coumaroyl-CoA and 3 molecules of malonyl-CoA. The enzyme stilbene (or resveratrol) synthase is not very specific and can also accept other CoA esters, aliphatic as well as aromatic ones as primers for poylyketide synthesis including substrates not being present in plants [PMID 12620343] [PMID 11432743]. It is therefore considered as one of the major generators of carbon skeleton diversity in natural products. A common observation for this type of reactions is the occurrence of derailment products such as bis-noryangonin and p-coumaroyltriacetic acid lactone. The formation of bis-noryangonin has been detected in most stilbene synthase catalyzed reactions [PMID 12620343] [PMID 11432743] and has been described as an artificial bye-product of the chalcone/stilbene synthase reaction after the addition of 2 malonyl-CoA [PMID 1155951]. However, the enzyme responsible for the catalysis of bisnoryangonin, i.e. styrylpyrone synthase has been partially purified from Equisetum arvense and demonstrated to be different from chalcone oder stilbene synthase. The enzyme also accepts with lower efficiency caffeoyl-CoA which leads to the formation of hispidin (hispidin) representing another styrylpyrone detected in this more primitive gametophyte. The formation of p-coumaroyltriacetic acid lactone is catalyzed by a novel enzyme distinct from stilbene synthase [PMID 10469148]. The enzyme converts p-coumaryl-CoA and 3 molecules of malonyl-CoA to a novel pyrone, a linear tetraketide which has been elongated but not cyclized, i.e. p-coumaroyltriacetate. The final cyclization to p-coumaryltriacetic acid lactone occurs spontaneously.

Reaction steps:
1. 2 H+ + (E)-4-coumaroyl-CoA + H2O + 3 malonyl-CoA => 4 coenzyme A + 3 CO2 + p-coumaroyltriacetate (EC 2.3.1; RXN-7577)
   no enzyme is linked to this step in the database
2. H+ + (E)-4-coumaroyl-CoA + 2 malonyl-CoA => bis-noryangonin + 3 coenzyme A + 2 CO2 (EC 2.3.1; RXN-7575)
   enzyme: bis-noryangonin synthase, encoded by Kaladp0024s0996, Kaladp1145s0001
3. 3 H+ + (E)-4-coumaroyl-CoA + 3 malonyl-CoA => trans-resveratrol + 4 coenzyme A + 4 CO2 (EC 2.3.1.95; RXN-87)
   no enzyme is linked to this step in the database
4. p-coumaroyltriacetate => p-coumaroyltriacetic acid lactone + H2O (RXN-7578; spontaneous)
   follows step 1

Genes (2): Kaladp0024s0996, Kaladp1145s0001
